A KEGG organism pathway
Organism: Felis catus (domestic cat) (Eukaryotes > Animals > Mammals > Carnivora)
Derived from the reference map by orthology, which does not show that the pathway is active here.

Interactions and regulation (reference wiring, genes placed by orthology):
- Key: -> activation, -| inhibition, => induced expression, =| repressed expression, --- binding, -+- dissociation, ..> indirect effect, -/- lost interaction, ... state change.
- Acetylcholine -> CHRM1 group (CHRM1, CHRM2, CHRM3, CHRM4, CHRM5)
- L-Adrenaline/L-Noradrenaline -> ADRA1A group (ADRA1A, ADRA1B, ADRA1D, ADRA2A, ADRA2B, ADRA2C, ADRB1, ADRB2, ADRB3, 111559103 [ADRA2A])
- Dopamine -> DRD1 group (DRD1, DRD2, DRD3, DRD4, DRD5)
- GHRL -> GHSR
- KISS1 -> KISS1R
- POMC -> MC1R group (MC1R, MC2R, MC3R, MC4R, MC5R)
- PRSS2 group (PRSS2, F2, PLG, CTSG, GZMA, 101085453 [PRSS1_2_3]) -> F2R group (F2R, F2RL1, F2RL2, F2RL3)
- UTS2/UTS2B -> UTS2R
- AVP -> AVPR1A/AVPR1B/AVPR2
- Anandamide/2-Arachidonoylglycerol -> CNR1/CNR2
- 2-Acetyl-1-alkyl-sn-glycero-3-phosphocholine -> PTAFR
- CALCB group (CALCB, CALCA, ADM, ADM2, IAPP) -> CALCR/CALCRL
- CRH group (CRH, UCN, UCN2, UCN3) -> CRHR1/CRHR2
- Calcitonin -> CALCR/CALCRL
- SLURP1 group (SLURP1, SLURP2, LYPD6, LYPD6B, 101087710 [LYNX1]) -> CHRNA1 group (CHRNA1, CHRNA2, CHRNA3, CHRNA4, CHRNA5, CHRNA6, CHRNA7, CHRNA9, CHRNA10, CHRNB1, CHRNB2, CHRNB3, CHRNB4, CHRND, CHRNE, CHRNG)
- N-Acetylaspartylglutamate -> GRIN1 group (GRIN1, GRIN2A, GRIN2B, GRIN2C, GRIN2D, GRIN3A, GRIN3B)
- 4-Aminobutanoate -> GABRA2 group (GABRA2, GABRA1, GABRA3, GABRA5, GABRA6, GABRA4, GABRB3, GABRB2, GABRB1, GABRD, GABRE, GABRG2, GABRG3, GABRG1, GABRP, GABRR3, GABRR1, GABRR2, GABRQ)
- Acetylcholine -> CHRNA1 group
- Serotonin -> HTR1B group (HTR1B, HTR1E, HTR1D, HTR1F, HTR1A, HTR2A, HTR2B, HTR2C, HTR4, HTR5B, HTR5A, HTR6, HTR7)
- Histamine -> HRH1 group (HRH1, HRH2, HRH3, HRH4)
- Tyramine/Tryptamine/Octopamine -> TAAR2 group (TAAR2, TAAR8, TAAR5, TAAR4, TAAR3, TAAR1, TAAR9, 101095497 [TAAR], 101095743 [TAAR], 102901115 [TAAR], 111560604 [TAAR])
- MLN -> MLNR
- NMU/NMS -> NMUR1/NMUR2
- NPVF -> NPFFR1/NPFFR2
- PRLH -> PRLHR
- PMCH -> MCHR1/MCHR2
- GNRH1/GNRH2P -> GNRHR
- TRH -> TRHR/101084866 [TRHR]
- GIP -> GIPR
- GCG -> GCGR
- GCG -> GLP1R/GLP2R
- ATP/UTP/ADP -> P2RX1 group (P2RX1, P2RX2, P2RX3, P2RX4, P2RX5, P2RX7, P2RX6, 105259651 [P2RX6])
- L-Glutamate -> GRIA1 group (GRIA1, GRIA2, GRIA3, GRIA4, GRIK1, GRIK2, GRIK3, GRIK4, ATP1A3, GRID1, GRID2, GRIN1, GRIN2A, GRIN2B, GRIN2C, GRIN2D, GRIN3A, GRIN3B)
- L-Aspartate -> GRIA1 group
- L-Cysteate -> GRIA1 group
- L-Homocysteic acid -> GRIA1 group
- APELA -> APLNR
- AGT -> AGTR1/AGTR2
- APLN -> APLNR
- NPY/PYY/PPY -> NPY1R group (NPY1R, NPY2R, NPY4R2, NPY5R, GPR83)
- NPB -> NPBWR1/NPBWR2
- NPS -> NPSR1
- FSHB/CGA -> FSHR
- LHB/CGA -> LHCGR
- TSHB/CGA -> TSHR
- GPHA2/GPHB5 -> TSHR
- Melatonin -> MTNR1A/MTNR1B/GPR50
- 1-Acyl-sn-glycerol 3-phosphate -> LPAR4 group (LPAR4, LPAR1, LPAR2, LPAR3)
- GHRH -> GHRHR
- PTH/PTH2 -> PTH1R/PTH2R
- ADCYAP1 -> ADCYAP1R1
- Glycine -> GLRA1 group (GLRA1, GLRA2, GLRA3, GLRB)
- beta-Alanine -> GLRA1 group
- Taurine -> GLRA1 group
- N-Arachidonyldopamine -> TRPV1
- NMB/GRP -> NMBR/GRPR/BRS3
- KNG1 -> 101082667 [BDKRB2]
- 101088220 [C3]/101088468 [C3]/111557813 [C3] -> C3AR1
- Bombesin -> NMBR/GRPR/BRS3
- NTS -> NTSR1/NTSR2
- POMC/PENK/PDYN -> OPRD1 group (OPRD1, OPRK1, OPRM1, OPRL1)
- Morphine -> OPRD1 group
- Endomorphin-1/Endomorphin-2 -> OPRD1 group
- Prostaglandin D2 -> PTGDR
- Prostaglandin E2 -> PTGER1 group (PTGER1, PTGER2, PTGER3, PTGER4)
- Sphingosine 1-phosphate/Sphinganine 1-phosphate -> S1PR1 group (S1PR1, S1PR3, S1PR2, S1PR4, S1PR5)
- Leukotriene B4 -> LTB4R/LTB4R2
- SCT -> SCTR
- VIP -> VIPR1/VIPR2
- N-Oleoyldopamine -> TRPV1
- Anandamide -> TRPV1
- Porphyrin -> TSPO/TSPO2
- Palmitoylethanolamide -> TRPV1
- C5 -> C5AR1
- CCK -> CCKAR/CCKBR
- VGF -> C3AR1
- Lipoxin A4 -> FPR2
- OXT -> OXTR
- SST -> SSTR1 group (SSTR1, SSTR2, SSTR3, SSTR4, SSTR5)
- HCRT -> HCRTR1/HCRTR2
- Prostaglandin F2alpha -> PTGFR
- Prostaglandin I2 -> PTGIR
- Thromboxane A2 -> TBXA2R
- AGT -> MAS1
- RLN group (RLN, RLN3, INSL3, INSL5) -> RXFP1/RXFP2/RXFP3
- L-Glutamate/L-Aspartate/L-Cysteate -> GRM1 group (GRM1, GRM2, GRM3, GRM4, GRM5, GRM6, GRM7, GRM8)
- GH1 -> GHR
- Cortisol -> NR3C1
- Triiodothyronine/Thyroxine -> THRA/THRB
- EDN1/EDN2/EDN3 -> EDNRA/EDNRB
- GAL -> GALR1/GALR2/GALR3
- SPX -> GALR1/GALR2/GALR3
- TAC1/TAC4 -> TACR1
- TAC1 -> TACR2
- TAC3 -> TACR3
- Adenosine -> ADORA1 group (ADORA1, ADORA2A, ADORA2B, ADORA3)
- ATP/UTP/ADP -> P2RY2 group (P2RY2, P2RY1, P2RY4, P2RY6, LPAR6, P2RY10, P2RY10B, LPAR4, GPR35, P2RY14, P2RY8, P2RY13, 111561928 [CXCR8])
- Leukotriene C4/Leukotriene D4/Leukotriene E4 -> CYSLTR1/CYSLTR2
- 4-Aminobutanoate -> GABBR2/GABBR1/GPR156
- LEP -> LEPR
- PRL -> PRLR
- Progesterone -> PGRMC2/PGRMC1
- Progesterone -> PAQR9
- Progesterone -> PGRMC2/PGRMC1

Genes:
- 101085453: cationic trypsin [K01312; EC 3.4.21.4]
- PRSS2 (101085707): trypsin-2 [K01312; EC 3.4.21.4]
- F2 (101090463): prothrombin [K01313; EC 3.4.21.5]
- PLG (101095261): plasminogen [K01315; EC 3.4.21.7]
- CTSG (101098719): cathepsin G [K01319; EC 3.4.21.20]
- GZMA (100113480): granzyme A isoform X1 [K01352; EC 3.4.21.78]
- KNG1 (101099143): kininogen-1 isoform X1 [K03898]
- F2R (101100861): proteinase-activated receptor 1 [K03914]
- 101082667: B2 bradykinin receptor isoform X1 [K03916]
- 101088220: complement C3-like [K03990]
- 101088468: complement C3-like [K03990]
- 111557813: complement C3-like [K03990]
- C5 (101090401): complement C5 [K03994]
- C3AR1 (101099383): C3a anaphylatoxin chemotactic receptor [K04009]
- C5AR1 (101098593): C5a anaphylatoxin chemotactic receptor 1 isoform X1 [K04010]
- CHRM1 (101093801): muscarinic acetylcholine receptor M1 [K04129]
- CHRM2 (101099790): muscarinic acetylcholine receptor M2 [K04130]
- CHRM3 (101100919): muscarinic acetylcholine receptor M3 [K04131]
- CHRM4 (101088360): muscarinic acetylcholine receptor M4 [K04132]
- CHRM5 (101097246): muscarinic acetylcholine receptor M5 [K04133]
- ADRA1A (101098375): alpha-1A adrenergic receptor isoform X2 [K04135]
- ADRA1B (101092238): alpha-1B adrenergic receptor [K04136]
- ADRA1D (101092019): alpha-1D adrenergic receptor [K04137]
- 111559103: LOW QUALITY PROTEIN: alpha-2A adrenergic receptor-like [K04138]
- ADRA2A (664736): alpha-2A adrenergic receptor [K04138]
- ADRA2B (101090432): alpha-2B adrenergic receptor [K04139]
- ADRA2C (101087990): alpha-2C adrenergic receptor [K04140]
- ADRB1 (493971): beta-1 adrenergic receptor [K04141]
- ADRB2 (493767): beta-2 adrenergic receptor [K04142]
- ADRB3 (493930): beta-3 adrenergic receptor [K04143]
- DRD1 (101085098): D(1A) dopamine receptor [K04144]
- DRD2 (101096838): D(2) dopamine receptor isoform X1 [K04145]
- DRD3 (101092878): D(3) dopamine receptor [K04146]
- DRD4 (111556768): D(4) dopamine receptor [K04147]
- HRH1 (101088314): histamine H1 receptor isoform X2 [K04149]
- HRH2 (101084599): histamine H2 receptor isoform X1 [K04150]
- HRH3 (105260416): LOW QUALITY PROTEIN: histamine H3 receptor [K04151]
- HRH4 (101100602): histamine H4 receptor [K04152]
- HTR1B (100144391): 5-hydroxytryptamine receptor 1B [K04153]
- HTR1E (101088489): 5-hydroxytryptamine receptor 1E [K04153]
- HTR1D (101097077): 5-hydroxytryptamine receptor 1D [K04153]
- HTR1F (101100323): 5-hydroxytryptamine receptor 1 [K04153]
- HTR1A (101101542): 5-hydroxytryptamine receptor 1A [K04153]
- HTR1F (111556182): 5-hydroxytryptamine receptor 1F [K04153]
- HTR2A (101081108): 5-hydroxytryptamine receptor 2A [K04157]
- HTR2B (101095762): 5-hydroxytryptamine receptor 2B [K04157]
- HTR2C (101099620): 5-hydroxytryptamine receptor 2C isoform X1 [K04157]
- HTR4 (101088723): 5-hydroxytryptamine receptor 4 isoform X1 [K04160]
- HTR5B (101084129): 5-hydroxytryptamine receptor 5B [K04161]
- HTR5A (101084611): 5-hydroxytryptamine receptor 5A [K04161]
- HTR6 (101091032): 5-hydroxytryptamine receptor 6 [K04162]
- HTR7 (101092146): 5-hydroxytryptamine receptor 7 isoform X3 [K04163]
- HTR7 (109492578): 5-hydroxytryptamine receptor 7 isoform X3 [K04163]
- AGTR1 (101082936): type-1 angiotensin II receptor [K04166]
- AGTR2 (101080516): type-2 angiotensin II receptor [K04167]
- NMBR (101089107): neuromedin-B receptor [K04168]
- GRPR (101096951): gastrin-releasing peptide receptor isoform X1 [K04169]
- BRS3 (109496393): bombesin receptor subtype-3 [K04170]
- FPR2 (101091916): N-formyl peptide receptor 2 [K04173]
- APLNR (101088782): apelin receptor [K04174]
- CCKAR (101099960): cholecystokinin receptor type A isoform X2 [K04194]
- CCKBR (101098743): gastrin/cholecystokinin type B receptor isoform X1 [K04195]
- EDNRA (101083419): endothelin-1 receptor [K04197]
- EDNRB (101086531): endothelin receptor type B [K04198]
- MC1R (493917): melanocyte-stimulating hormone receptor [K04199]
- MC2R (692350): adrenocorticotropic hormone receptor [K04200]
- MC3R (101091434): melanocortin receptor 3 [K04201]
- MC4R (101081334): melanocortin receptor 4 [K04202]
- MC5R (101093399): melanocortin receptor 5 [K04203]
- NPY1R (101099875): neuropeptide Y receptor type 1 [K04204]
- NPY2R (101098866): neuropeptide Y receptor type 2 [K04205]
- NPY4R2 (101086754): neuropeptide Y receptor type 4 [K04206]
- NPY5R (101099631): neuropeptide Y receptor type 5 [K04207]
- GPR83 (101087170): G protein-coupled receptor 83 [K04210]
- NTSR1 (101082643): neurotensin receptor type 1 [K04211]
- NTSR2 (101093768): neurotensin receptor 2 [K04212]
- OPRD1 (101088861): delta-type opioid receptor [K04213]
- OPRK1 (101094729): kappa-type opioid receptor [K04214]
- OPRM1 (101084452): mu-type opioid receptor [K04215]
- OPRL1 (101090851): nociceptin receptor [K04216]
- SSTR1 (101093025): somatostatin receptor type 1 isoform X1 [K04217]
- SSTR2 (101090974): somatostatin receptor type 2 [K04218]
- SSTR3 (101096494): somatostatin receptor 3 [K04219]
- SSTR4 (101086552): somatostatin receptor 4 [K04220]
- SSTR5 (101090317): somatostatin receptor type 5 [K04221]
- TACR1 (101090094): substance-P receptor [K04222]
- TACR2 (101094541): substance-K receptor [K04223]
- TACR3 (101093603): neuromedin-K receptor [K04224]
- AVPR1A (101100229): vasopressin V1a receptor [K04226]
- AVPR1B (101088713): vasopressin V1b receptor [K04227]
- AVPR2 (101082135): vasopressin V2 receptor isoform X2 [K04228]
- OXTR (101081711): oxytocin receptor [K04229]
- GALR1 (101100511): galanin receptor type 1 [K04230]
- GALR2 (101096429): LOW QUALITY PROTEIN: galanin receptor type 2 [K04231]
- GALR3 (109501798): galanin receptor type 3 [K04232]
- F2RL1 (101082879): proteinase-activated receptor 2 [K04234]
- F2RL2 (101100615): proteinase-activated receptor 3 isoform X2 [K04235]
- F2RL3 (101081027): proteinase-activated receptor 4 isoform X1 [K04236]
- HCRTR1 (101095509): hypocretin (orexin) receptor 1 [K04238]
- HCRTR2 (101088488): hypocretin (orexin) receptor 2 [K04239]
- NPFFR1 (101099659): neuropeptide FF receptor 1 [K04240]
- UTS2R (554343): urotensin 2 receptor [K04241]
- FSHR (554348): follicle-stimulating hormone receptor precursor [K04247]
- LHCGR (101088154): lutropin-choriogonadotropic hormone receptor isoform X1 [K04248]
- TSHR (493842): thyrotropin receptor precursor [K04249]
- PTGER1 (101097794): LOW QUALITY PROTEIN: prostaglandin E2 receptor EP1 subtype [K04258]
- PTGER2 (100169967): prostaglandin E2 receptor EP2 subtype [K04259]
- PTGER3 (101083952): LOW QUALITY PROTEIN: prostaglandin E2 receptor EP3 subtype [K04260]
- PTGER4 (100169968): prostaglandin E2 receptor EP4 subtype [K04261]
- PTGFR (493933): prostaglandin F2-alpha receptor [K04262]
- PTGIR (101100609): prostacyclin receptor [K04263]
- TBXA2R (101089081): LOW QUALITY PROTEIN: thromboxane A2 receptor [K04264]
- ADORA1 (101100536): adenosine receptor A1 isoform X2 [K04265]
- ADORA2A (101080742): adenosine receptor A2a isoform X1 [K04266]
- ADORA2B (109494208): adenosine receptor A2b [K04267]
- ADORA3 (101094689): adenosine receptor A3 [K04268]
- P2RY2 (101099323): P2Y purinoceptor 2 [K04269]
- P2RY1 (101090795): P2Y purinoceptor 1 [K04270]
- P2RY4 (101087905): P2Y purinoceptor 4 [K04271]
- P2RY6 (101099073): P2Y purinoceptor 6 [K04272]
- LPAR6 (101095629): lysophosphatidic acid receptor 6 [K04273]
- P2RY10 (101089422): P2Y purinoceptor 10 [K04274]
- P2RY10B (111558777): P2Y purinoceptor 10 [K04274]
- LPAR4 (101087973): lysophosphatidic acid receptor 4 [K04275]
- GPR35 (101094870): G-protein coupled receptor 35 isoform X1 [K04276]
- 111561928: G-protein coupled receptor 35-like [K04276]
- CNR1 (493926): cannabinoid receptor 1 [K04277]
- CNR2 (101100234): cannabinoid receptor 2 [K04278]
- PTAFR (101085906): platelet-activating factor receptor [K04279]
- GNRHR (101088838): gonadotropin-releasing hormone receptor [K04280]
- 101084866: thyrotropin-releasing hormone receptor-like [K04282]
- TRHR (101088391): thyrotropin-releasing hormone receptor [K04282]
- GHSR (101083540): growth hormone secretagogue receptor type 1 [K04284]
- MTNR1A (101098297): melatonin receptor type 1A [K04285]
- MTNR1B (101083701): melatonin receptor type 1B [K04286]
- GPR50 (101094577): G protein-coupled receptor 50 [K04287]
- S1PR1 (101091218): sphingosine 1-phosphate receptor 1 [K04288]
- LPAR1 (101092556): lysophosphatidic acid receptor 1 [K04289]
- S1PR3 (101095622): sphingosine 1-phosphate receptor 3 [K04290]
- S1PR3 (111557590): sphingosine 1-phosphate receptor 3 [K04290]
- LPAR2 (101100950): lysophosphatidic acid receptor 2 [K04291]
- S1PR2 (101088909): sphingosine 1-phosphate receptor 2 [K04292]
- S1PR4 (101083490): sphingosine 1-phosphate receptor 4 [K04293]
- LPAR3 (101097996): lysophosphatidic acid receptor 3 [K04294]
- S1PR5 (101091512): sphingosine 1-phosphate receptor 5 [K04295]
- LTB4R (101083519): leukotriene B4 receptor 1 [K04296]
- LTB4R2 (111560862): leukotriene B4 receptor 2 [K04297]
- P2RY14 (101093387): P2Y purinoceptor 14 [K04299]
- MAS1 (101094352): proto-oncogene Mas [K04303]
- RXFP1 (101085970): relaxin family peptide receptor 1 [K04306]
- RXFP2 (101101184): relaxin family peptide receptor 2 [K04307]
- PRLHR (101087527): prolactin releasing hormone receptor [K04314]
- MCHR1 (101086323): melanin-concentrating hormone receptor 1 [K04320]
- CYSLTR1 (101087714): cysteinyl leukotriene receptor 1 [K04322]
- CYSLTR2 (102901653): cysteinyl leukotriene receptor 2 [K04323]
- PTGDR (101098059): prostaglandin D2 receptor [K04332]
- CALCR (101087825): calcitonin receptor [K04576]
- CALCRL (101086333): calcitonin gene-related peptide type 1 receptor [K04577]
- CRHR1 (101089308): corticotropin-releasing factor receptor 1 isoform X2 [K04578]
- CRHR2 (101095242): corticotropin-releasing factor receptor 2 isoform X1 [K04579]
- GIPR (101082451): gastric inhibitory polypeptide receptor isoform X1 [K04580]
- GLP1R (101095495): glucagon-like peptide 1 receptor [K04581]
- GLP2R (101083631): glucagon-like peptide 2 receptor [K04582]
- GCGR (101099672): glucagon receptor [K04583]
- GHRHR (101088147): growth hormone releasing hormone receptor [K04584]
- PTH1R (101095960): parathyroid hormone receptor 1 [K04585]
- PTH2R (101094527): parathyroid hormone receptor 2 [K04586]
- ADCYAP1R1 (101088396): pituitary adenylate cyclase-activating polypeptide type I receptor isoform X6 [K04587]
- SCTR (101085142): secretin receptor isoform X1 [K04588]
- VIPR1 (101096346): vasoactive intestinal peptide receptor 1 [K04589]
- VIPR2 (101086131): vasoactive intestinal polypeptide receptor 2 isoform X1 [K04590]
- GRM1 (101094104): metabotropic glutamate receptor 1 isoform X2 [K04603]
- GRM5 (101091895): metabotropic glutamate receptor 5 isoform X1 [K04604]
- GRM2 (101098611): metabotropic glutamate receptor 2 isoform X1 [K04605]
- GRM3 (101095810): metabotropic glutamate receptor 3 isoform X1 [K04606]
- GRM4 (101094419): metabotropic glutamate receptor 4 isoform X6 [K04607]
- GRM6 (101097449): metabotropic glutamate receptor 6 isoform X2 [K04608]
- GRM7 (101090088): metabotropic glutamate receptor 7 isoform X1 [K04609]
- GRM8 (101098127): metabotropic glutamate receptor 8 isoform X1 [K04610]
- GABBR2 (101093058): gamma-aminobutyric acid type B receptor subunit 2 [K04615]
- GABBR1 (101099637): LOW QUALITY PROTEIN: gamma-aminobutyric acid type B receptor subunit 1 [K04615]
- GPR156 (101082085): gamma-aminobutyric acid type B receptor-like [K04617]
- CHRNA1 (751106): acetylcholine receptor subunit alpha [K04803]
- CHRNA2 (101092104): neuronal acetylcholine receptor subunit alpha-2 [K04804]
- CHRNA3 (100037403): neuronal acetylcholine receptor subunit alpha-3 isoform X1 [K04805]
- CHRNA4 (101101300): neuronal acetylcholine receptor subunit alpha-4 isoform X2 [K04806]
- CHRNA5 (101090440): neuronal acetylcholine receptor subunit alpha-5 [K04807]
- CHRNA6 (101098219): neuronal acetylcholine receptor subunit alpha-6 isoform X1 [K04808]
- CHRNA7 (751113): neuronal acetylcholine receptor subunit alpha-7 isoform X1 [K04809]
- CHRNA9 (101081220): neuronal acetylcholine receptor subunit alpha-9 [K04810]
- CHRNA10 (101097091): neuronal acetylcholine receptor subunit alpha-10 [K04811]
- CHRNB1 (101097433): acetylcholine receptor subunit beta isoform X1 [K04812]
- CHRNB2 (101084932): neuronal acetylcholine receptor subunit beta-2 [K04813]
- CHRNB3 (101098624): neuronal acetylcholine receptor subunit beta-3 isoform X5 [K04814]
- CHRNB4 (101089940): neuronal acetylcholine receptor subunit beta-4 isoform X1 [K04815]
- CHRND (101098322): LOW QUALITY PROTEIN: acetylcholine receptor subunit delta [K04816]
- CHRNE (101092560): acetylcholine receptor subunit epsilon isoform X1 [K04817]
- CHRNG (101098733): acetylcholine receptor subunit gamma [K04818]
- TAAR2 (101080637): trace amine-associated receptor 2 [K05051]
- TAAR8 (101095260): trace amine-associated receptor 8 [K05051]
- 101095497: trace amine-associated receptor 6 [K05051]
- 101095743: trace amine-associated receptor 6-like [K05051]
- TAAR5 (101095981): trace amine-associated receptor 5 [K05051]
- TAAR4 (101096234): trace amine-associated receptor 4 [K05051]
- TAAR3 (101096479): trace amine-associated receptor 3 [K05051]
- TAAR1 (101096731): trace amine-associated receptor 1 [K05051]
- TAAR9 (101101059): trace amine-associated receptor 9 [K05051]
- 102901115: LOW QUALITY PROTEIN: trace amine-associated receptor 7a-like [K05051]
- 111560604: trace amine-associated receptor 6-like [K05051]
- NMUR1 (101083103): neuromedin-U receptor 1 [K05052]
- NMUR2 (101083911): neuromedin [K05053]
- MCHR2 (101086149): melanin-concentrating hormone receptor 2 [K05054]
- LEPR (101085646): LOW QUALITY PROTEIN: leptin receptor [K05062]
- GHR (101093244): growth hormone receptor isoform X1 [K05080]
- PRLR (101101444): prolactin receptor [K05081]
- GABRA2 (100286789): gamma-aminobutyric acid receptor subunit alpha-2 isoform X1 [K05175]
- GABRA1 (100286792): gamma-aminobutyric acid receptor subunit alpha-1 isoform X1 [K05175]
- GABRA3 (100294524): gamma-aminobutyric acid receptor subunit alpha-3 [K05175]
- GABRA5 (101090773): gamma-aminobutyric acid receptor subunit alpha-5 isoform X1 [K05175]
- GABRA6 (101093992): gamma-aminobutyric acid receptor subunit alpha-6 isoform X1 [K05175]
- GABRA4 (101098052): gamma-aminobutyric acid receptor subunit alpha-4 [K05175]
- GABRB3 (100286790): gamma-aminobutyric acid receptor subunit beta-3 isoform X2 [K05181]
- GABRB2 (101094237): gamma-aminobutyric acid receptor subunit beta-2 isoform X2 [K05181]
- GABRB1 (101097640): gamma-aminobutyric acid receptor subunit beta-1 [K05181]
- GABRD (101087589): gamma-aminobutyric acid receptor subunit delta isoform X1 [K05184]
- GABRE (101095805): gamma-aminobutyric acid receptor subunit epsilon [K05185]
- GABRG2 (100286791): gamma-aminobutyric acid receptor subunit gamma-2 isoform X1 [K05186]
- GABRG3 (101094182): gamma-aminobutyric acid receptor subunit gamma-3 isoform X3 [K05186]
- GABRG1 (101099123): gamma-aminobutyric acid receptor subunit gamma-1 [K05186]
- GABRP (101095468): gamma-aminobutyric acid receptor subunit pi isoform X3 [K05189]
- GABRR3 (101082769): gamma-aminobutyric acid receptor subunit rho-3 [K05190]
- GABRR1 (101093186): gamma-aminobutyric acid receptor subunit rho-1 isoform X1 [K05190]
- GABRR2 (101093609): gamma-aminobutyric acid receptor subunit rho-2 [K05190]
- GABRQ (101099698): gamma-aminobutyric acid receptor subunit theta [K05192]
- GLRA1 (101099022): glycine receptor subunit alpha-1 isoform X2 [K05193]
- GLRA2 (101090333): glycine receptor subunit alpha-2 isoform X1 [K05194]
- GLRA3 (105260492): glycine receptor subunit alpha-3 isoform X1 [K05195]
- GLRB (101088482): glycine receptor subunit beta isoform X2 [K05196]
- GRIA1 (101097621): glutamate receptor 1 isoform X2 [K05197]
- GRIA2 (101088234): glutamate receptor 2 isoform X1 [K05198]
- GRIA3 (101089925): glutamate receptor 3 isoform X1 [K05199]
- GRIA4 (101087003): LOW QUALITY PROTEIN: glutamate receptor 4 [K05200]
- GRIK1 (101097165): glutamate receptor ionotropic, kainate 1 isoform X1 [K05201]
- GRIK2 (101089440): glutamate receptor ionotropic, kainate 2 isoform X1 [K05202]
- GRIK3 (101090033): glutamate receptor ionotropic, kainate 3 isoform X1 [K05203]
- GRIK4 (101085917): LOW QUALITY PROTEIN: glutamate receptor ionotropic, kainate 4 [K05204]
- ATP1A3 (101083636): sodium/potassium-transporting ATPase subunit alpha-3 isoform X1 [K05205]
- GRID1 (101088275): glutamate receptor ionotropic, delta-1 isoform X2 [K05206]
- GRID2 (101084622): glutamate receptor ionotropic, delta-2 isoform X1 [K05207]
- GRIN1 (101082021): glutamate receptor ionotropic, NMDA 1 isoform X1 [K05208]
- GRIN2A (101086110): glutamate receptor ionotropic, NMDA 2A [K05209]
- GRIN2B (101094356): glutamate receptor ionotropic, NMDA 2B [K05210]
- GRIN2C (101091740): glutamate receptor ionotropic, NMDA 2C isoform X1 [K05211]
- GRIN2D (101095061): glutamate receptor ionotropic, NMDA 2D isoform X1 [K05212]
- GRIN3A (101098262): glutamate receptor ionotropic, NMDA 3A [K05213]
- GRIN3B (101094736): glutamate receptor ionotropic, NMDA 3B [K05214]
- P2RX1 (101091060): P2X purinoceptor 1 isoform X1 [K05215]
- P2RX2 (751616): P2X purinoceptor 2 isoform X1 [K05216]
- P2RX3 (751615): P2X purinoceptor 3 isoform X1 [K05217]
- P2RX4 (101080484): P2X purinoceptor 4 isoform X1 [K05218]
- P2RX5 (101080493): P2X purinoceptor 5 isoform X8 [K05219]
- P2RX7 (101097922): P2X purinoceptor 7 isoform X1 [K05220]
- P2RX6 (101083550): P2X purinoceptor 6 isoform X1 [K05221]
- 105259651: P2X purinoceptor 6-like isoform X1 [K05221]
- TRPV1 (101093406): transient receptor potential cation channel subfamily V member 1 isoform X1 [K05222]
- NMB (101086813): neuromedin-B [K05223]
- GRP (109493482): gastrin-releasing peptide isoform X1 [K05224]
- APLN (101101295): apelin [K05225]
- CCK (101096837): cholecystokinin [K05226]
- EDN3 (111559745): endothelin-3 isoform X1 [K05227]
- POMC (101087223): pro-opiomelanocortin [K05228]
- PMCH (101100983): pro-melanin-concentrating hormone [K05229]
- NPY (101096968): pro-neuropeptide Y [K05232]
- PYY (105261189): peptide YY [K05233]
- PPY (101096772): pancreatic polypeptide [K05234]
- NTS (101095835): neurotensin [K05235]
- SST (101096911): somatostatin [K05237]
- TAC1 (101095481): tachykinin 1 [K05239]
- TAC3 (101089368): tachykinin 3 [K05240]
- TAC4 (102899881): tachykinin 4 [K05241]
- AVP (101096305): vasopressin-neurophysin 2-copeptin [K05242]
- OXT (111559702): oxytocin-neurophysin 1 [K05243]
- GAL (105261013): galanin peptides [K05244]
- HCRT (111557774): hypocretin (orexin) neuropeptide [K05246]
- UTS2 (101096330): urotensin 2 [K05248]
- NMU (102899886): neuromedin-U [K05249]
- FSHB (101084989): follitropin subunit beta [K05250]
- TSHB (554350): thyrotropin subunit beta precursor [K05251]
- GNRH1 (101080783): progonadoliberin-1 isoform X2 [K05252]
- GNRH2P (102901429): LOW QUALITY PROTEIN: progonadoliberin-2 [K05252]
- TRH (101099447): thyrotropin-releasing hormone [K05253]
- GHRL (493844): appetite-regulating hormone precursor [K05254]
- CRH (692345): corticoliberin precursor [K05256]
- UCN2 (101088991): urocortin 2/3 [K05257]
- UCN3 (101098548): urocortin 2/3 [K05257]
- GIP (101080591): gastric inhibitory polypeptide [K05258]
- GCG (101097825): glucagon isoform X1 [K05259]
- GHRH (101101046): growth hormone-releasing hormone [K05260]
- PTH (493684): parathyroid hormone [K05261]
- ADCYAP1 (101090471): pituitary adenylate cyclase-activating polypeptide isoform X1 [K05262]
- SCT (109492260): secretin isoform X1 [K05263]
- VIP (101101640): VIP peptides isoform X1 [K05264]
- MLN (493834): promotilin preproprotein [K05265]
- MLNR (101100612): LOW QUALITY PROTEIN: motilin receptor [K05266]
- NPB (111557817): preproneuropeptide B [K05267]
- NPBWR1 (105261364): neuropeptides B/W receptor 1 [K05268]
- PRLH (102902411): prolactin-releasing peptide [K05269]
- LEP (493838): leptin precursor [K05424]
- GH1 (493931): somatotropin precursor [K05438]
- PRL (751517): prolactin precursor [K05439]
- THRA (101095056): thyroid hormone receptor alpha [K05547]
- TSPO (101087076): translocator protein [K05770]
- TSPO2 (101097644): translocator protein 2 [K05770]
- NR3C1 (101080939): glucocorticoid receptor [K05771]
- DRD5 (101091278): D(1B) dopamine receptor [K05840]
- IAPP (751513): islet amyloid polypeptide [K08039]
- THRB (101084821): thyroid hormone receptor beta isoform X1 [K08362]
- KISS1R (109497110): kiSS-1 receptor [K08374]
- NPFFR2 (101083003): neuropeptide FF receptor 2 [K08375]
- NPSR1 (101093010): neuropeptide S receptor [K08376]
- NPBWR2 (101094010): neuropeptides B/W receptor 2 [K08377]
- P2RY8 (101099950): P2Y purinoceptor 8 [K08386]
- P2RY13 (101093636): P2Y purinoceptor 13 [K08388]
- RXFP3 (101082127): relaxin family peptide receptor 3 [K08397]
- LHB (493833): lutropin subunit beta precursor [K08521]
- CGA (751819): glycoprotein hormones alpha chain precursor [K08522]
- AGT (101093714): angiotensinogen [K09821]
- CALCB (101094539): calcitonin gene-related peptide 2 isoform X3 [K12332]
- CALCA (101095582): calcitonin receptor-stimulating peptide 1 isoform X1 [K12332]
- ADM (101087095): pro-adrenomedullin isoform X1 [K12333]
- PDYN (101084530): proenkephalin-B [K15840]
- EDN1 (494214): endothelin-1 precursor [K16366]
- EDN2 (494215): endothelin-2 precursor [K16367]
- PGRMC2 (101082817): membrane-associated progesterone receptor component 2 isoform X1 [K17278]
- PGRMC1 (105260228): membrane-associated progesterone receptor component 1 [K17278]
- PENK (101098113): proenkephalin A [K18832]
- RLN (493883): relaxin 1/2 [K21998]
- INSL3 (101084860): insulin-like 3 [K21999]
- RLN3 (101090240): relaxin 3 [K22000]
- INSL5 (102899972): insulin-like 5 [K22001]
- KISS1 (101083480): metastasis-suppressor KiSS-1 [K23140]
- UCN (111556298): urocortin [K23142]
- PTH2 (101097688): tuberoinfundibular peptide of 39 residues [K23143]
- SLURP1 (101087204): secreted Ly-6/uPAR-related protein 1 [K23681]
- SLURP2 (109496272): secreted Ly-6/uPAR-related protein 2 [K23682]
- UTS2B (101080731): urotensin-2B [K24267]
- ADM2 (101084977): protein ADM2 [K25343]
- APELA (105260494): apelin receptor early endogenous ligand [K25355]
- LYPD6 (101099391): Ly-6/uPAR domain-containing protein 6 [K25367]
- LYPD6B (101084896): Ly-6/uPAR domain-containing protein 6B [K25368]
- 101087710: Ly-6/neurotoxin-like protein 1 [K25369]
- GPHA2 (101081412): glycoprotein hormone alpha-2 [K25483]
- GPHB5 (101085046): glycoprotein hormone beta-5 [K25484]
- NMS (101086135): neuromedin-S isoform X1 [K25690]
- NPS (109492896): neuropeptide S [K25691]
- NPVF (101098702): pro-FMRFamide-related neuropeptide VF [K25692]
- SPX (101096156): spexin [K25694]
- VGF (101088900): neurosecretory protein VGF [K25695]
- PAQR9 (101087517): membrane progestin receptor epsilon [K26170]
- OGFR (101082141): opioid growth factor receptor [K27951]
- OGFRL1 (101087665): opioid growth factor receptor [K27951]

Name of this pathway: Neuroactive ligand-receptor interaction - Felis catus (domestic cat)
KEGG pathway fca04080
Class: Environmental Information Processing > Signaling molecules and interaction
